Clusters of the STRING functional association network
Organism: Priestia flexa

His Kinase A (phosphoacceptor) domain, and Transcriptional regulatory protein, C terminal: AQX53158.1, AQX53520.1, AQX53521.1, AQX53879.1, AQX53880.1, AQX54206.1, AQX54222.1, AQX54226.1, AQX54228.1, AQX54229.1, AQX54230.1, AQX54231.1, AQX54279.1, AQX54308.1, AQX54309.1, AQX54553.1, AQX54554.1, BC359_11820, AQX54930.1, AQX55095.1, AQX55096.1, AQX55125.1, AQX55126.1, AQX55225.1, AQX55226.1, AQX55672.1, AQX55673.1, AQX55674.1, AQX56219.1, AQX56221.1, AQX56232.1, AQX56233.1, AQX56234.1, AQX56235.1, AQX56236.1
His Kinase A (phosphoacceptor) domain, and Transcriptional regulatory protein, C terminal: AQX53158.1, AQX53520.1, AQX53521.1, AQX53879.1, AQX53880.1, AQX54206.1, AQX54222.1, AQX54226.1, AQX54279.1, AQX54308.1, AQX54309.1, AQX54553.1, AQX54554.1, BC359_11820, AQX54930.1, AQX55095.1, AQX55096.1, AQX55125.1, AQX55126.1, AQX55225.1, AQX55226.1, AQX55672.1, AQX55673.1, AQX55674.1, AQX56219.1, AQX56221.1
His Kinase A (phosphoacceptor) domain, and Transcriptional regulatory protein, C terminal: AQX53520.1, AQX53521.1, AQX54308.1, AQX54309.1, AQX54553.1, AQX54554.1, BC359_11820, AQX54930.1, AQX55095.1, AQX55096.1, AQX55125.1, AQX55126.1, AQX55672.1, AQX55673.1, AQX55674.1, AQX56219.1, AQX56221.1
His Kinase A (phosphoacceptor) domain, and Transcriptional regulatory protein, C terminal: AQX53520.1, AQX53521.1, AQX54553.1, AQX54554.1, BC359_11820, AQX54930.1, AQX55125.1, AQX55126.1, AQX55672.1, AQX55673.1, AQX55674.1
Mixed, incl. Diguanylate cyclase, and Domain present in phytochromes and cGMP-specific phosphodiesterases.: AQX54553.1, AQX54554.1, AQX54930.1, AQX55672.1, AQX55673.1, AQX55674.1
glutaminyl-tRNA synthase (glutamine-hydrolyzing) activity, and tRNA synthetases class II (D, K and N): AQX55003.1, asnS, gatB, gatA, gatC
Motif C-terminal to PAS motifs (likely to contribute to PAS structural domain), and Two-component regulatory system: AQX53158.1, AQX54206.1, AQX54226.1, AQX55225.1, AQX55226.1
Mixed, incl. DJ-1/PfpI family, and Peptidase propeptide and YPEB domain: AQX56232.1, AQX56233.1, AQX56234.1, AQX56235.1, AQX56236.1
Mixed, incl. Trypsin-like peptidase domain, and tRNA 3-trailer cleavage: AQX53027.1, walK, AQX53029.1, AQX53030.1, AQX53031.1, AQX53032.1, AQX53033.1, rlmH, AQX56434.1, AQX54310.1
Mixed, incl. tRNA 3-trailer cleavage, and Regulation of single-species biofilm formation: AQX53027.1, walK, AQX53029.1, AQX53030.1, AQX53031.1
Mixed, incl. Amino acid permease, and FtsX-like permease family: AQX56084.1, AQX56085.1, AQX56086.1, AQX56087.1, AQX56088.1
Mixed, incl. Helix_turn_helix, Lux Regulon, and Histidine kinase: AQX53208.1, AQX53209.1, AQX54872.1, AQX54873.1, BC359_13600, AQX55230.1, AQX55231.1, AQX55267.1, AQX55268.1, AQX55269.1, AQX55270.1, AQX55271.1, AQX55360.1, AQX55361.1, AQX55362.1, AQX55363.1, AQX55364.1
Histidine kinase, and Helix_turn_helix, Lux Regulon: AQX53208.1, AQX53209.1, AQX54872.1, AQX54873.1, BC359_13600, AQX55230.1, AQX55231.1, AQX55267.1, AQX55268.1, AQX55269.1, AQX55270.1, AQX55271.1
Histidine kinase, and Helix_turn_helix, Lux Regulon: AQX53208.1, AQX53209.1, AQX54872.1, AQX54873.1, BC359_13600, AQX55230.1, AQX55231.1
Mixed, incl. Histidine kinase, and Helix_turn_helix, Lux Regulon: AQX55267.1, AQX55268.1, AQX55269.1, AQX55270.1, AQX55271.1
ABC-2 type transporter, and Thiosulfate transport: AQX55360.1, AQX55361.1, AQX55362.1, AQX55363.1, AQX55364.1
Mixed, incl. PAS domain, and cheY-homologous receiver domain: AQX53100.1, AQX53101.1, AQX53248.1, rpoN, AQX53811.1, AQX54202.1, AQX54474.1, AQX54475.1, BC359_10180, AQX54642.1, AQX54830.1, AQX55464.1, AQX55465.1, AQX55703.1, AQX55704.1, AQX55705.1, AQX55709.1, AQX55710.1, AQX55711.1, AQX55802.1, AQX55803.1, AQX55844.1, AQX55877.1, AQX55878.1, AQX55998.1, AQX55999.1, AQX56098.1, AQX56108.1, AQX56109.1, AQX56222.1
Phosphorelay signal transduction system, and Quorum sensing: AQX53100.1, AQX53101.1, BC359_10180, AQX54642.1, AQX55464.1, AQX55465.1, AQX55703.1, AQX55704.1, AQX55705.1, AQX55709.1, AQX55710.1, AQX55711.1, AQX55877.1, AQX55878.1, AQX56098.1, AQX56108.1, AQX56109.1, AQX56222.1
Mixed, incl. Histidine kinase, and Helix_turn_helix, arabinose operon control protein: AQX53100.1, AQX53101.1, AQX55877.1, AQX55878.1, AQX56098.1, AQX56108.1, AQX56109.1
Mixed, incl. Single cache domain 3, and Phosphorelay response regulator activity: AQX55703.1, AQX55704.1, AQX55705.1, AQX55709.1, AQX55710.1, AQX55711.1, AQX56222.1
Mixed, incl. Bacterial regulatory protein, Fis family, and HlyD family secretion protein: AQX53248.1, rpoN, AQX53811.1, AQX54202.1, AQX54474.1, AQX54475.1, AQX54830.1, AQX55802.1, AQX55803.1, AQX55844.1
Bacterial regulatory protein, Fis family, and RNA polymerase complex: AQX53248.1, rpoN, AQX54202.1, AQX54830.1, AQX55844.1
Mostly uncharacterized, incl. Domain of unknown function (DUF4183), and Toxin activity: AQX53594.1, AQX54178.1, AQX56431.1, AQX54315.1, AQX54336.1, AQX54337.1, AQX54338.1, AQX54490.1, AQX54500.1, AQX54607.1, AQX54608.1, AQX54689.1, AQX56458.1, AQX54747.1, AQX54750.1, AQX54751.1, AQX54752.1, AQX55065.1, AQX55066.1, AQX55067.1, BC359_13680, AQX55244.1, AQX55245.1, AQX55247.1, AQX55535.1, AQX56515.1, AQX56020.1, AQX56021.1, AQX56180.1, AQX56181.1, AQX56252.1, AQX56253.1, AQX56254.1, AQX56255.1, AQX56256.1, AQX56257.1
Mostly uncharacterized, incl. Toxin activity, and Subtilase family: AQX53594.1, AQX54315.1, AQX54336.1, AQX54337.1, AQX54338.1, AQX54490.1, AQX54500.1, AQX54607.1, AQX54608.1, AQX54689.1, AQX56458.1, AQX54747.1, AQX54750.1, AQX54751.1, AQX54752.1, BC359_13680, AQX55244.1, AQX56020.1, AQX56021.1, AQX56180.1, AQX56181.1, AQX56252.1, AQX56253.1, AQX56254.1, AQX56255.1, AQX56256.1, AQX56257.1
Mostly uncharacterized, incl. Subtilase family, and Protein serine/threonine kinase activity: AQX53594.1, AQX54315.1, AQX54336.1, AQX54337.1, AQX54338.1, AQX54490.1, AQX54500.1, AQX54607.1, AQX54608.1, AQX54689.1, AQX54750.1, AQX54751.1, AQX54752.1, BC359_13680, AQX55244.1, AQX56252.1, AQX56253.1, AQX56254.1, AQX56255.1, AQX56256.1, AQX56257.1
Mixed, incl. Domain of unknown function (DUF4183), and Von Willebrand factor (vWF) type A domain: AQX53594.1, AQX54315.1, AQX54607.1, AQX54608.1, AQX54689.1, AQX54750.1, AQX54751.1, AQX54752.1, BC359_13680, AQX55244.1
Mixed, incl. Domain of unknown function (DUF4183), and Von Willebrand factor (vWF) type A domain: AQX53594.1, AQX54607.1, AQX54608.1, BC359_13680, AQX55244.1
Mixed, incl. Subtilase family: AQX56252.1, AQX56253.1, AQX56254.1, AQX56256.1, AQX56257.1
Mixed, incl. RNA 5-end processing, and Protein carrier chaperone: rnpA, AQX53005.1, rho, yidD, AQX54023.1, AQX54779.1
Mixed, incl. Protein import, and Sodium:neurotransmitter symporter family: AQX54178.1, AQX56431.1, AQX55065.1, AQX55066.1, AQX55067.1
Mixed, incl. Polysaccharide biosynthetic process, and Glycosyl transferases group 1: murA, AQX53173.1, murA-2, AQX53201.1, AQX53202.1, AQX53205.1, AQX53746.1, BC359_07575, AQX54318.1, AQX54319.1, AQX54320.1, AQX54321.1, AQX54322.1, AQX54323.1, AQX54595.1, AQX54596.1, AQX54597.1, AQX54598.1, AQX56445.1, AQX56447.1, AQX54603.1, AQX55015.1, AQX55016.1, AQX55017.1, AQX55018.1, AQX55019.1, AQX56478.1, AQX55021.1, AQX55022.1, AQX55023.1, AQX55024.1, AQX55025.1, AQX55026.1, AQX55027.1, AQX55028.1, AQX55029.1, AQX55031.1, AQX55032.1, AQX56479.1, AQX55033.1, AQX55034.1, AQX55035.1, AQX55036.1, AQX55098.1, AQX55099.1, AQX55547.1, AQX55549.1, AQX55550.1, AQX55553.1, AQX55554.1, AQX55558.1, AQX55560.1, AQX55561.1, AQX55562.1, AQX55563.1, AQX55564.1, AQX55565.1, AQX55566.1, AQX55568.1, AQX56149.1
Mixed, incl. Polysaccharide biosynthetic process, and Glycosyl transferases group 1: murA, AQX53173.1, murA-2, AQX53201.1, AQX53202.1, AQX53205.1, AQX53746.1, AQX54321.1, AQX54595.1, AQX54596.1, AQX54597.1, AQX54598.1, AQX56445.1, AQX56447.1, AQX54603.1, AQX55015.1, AQX55016.1, AQX55017.1, AQX55018.1, AQX55019.1, AQX56478.1, AQX55021.1, AQX55022.1, AQX55023.1, AQX55024.1, AQX55025.1, AQX55026.1, AQX55027.1, AQX55028.1, AQX55029.1, AQX55031.1, AQX55032.1, AQX56479.1, AQX55033.1, AQX55034.1, AQX55035.1, AQX55036.1, AQX55547.1, AQX55549.1, AQX55550.1, AQX55553.1, AQX55554.1, AQX55558.1, AQX55560.1, AQX55561.1, AQX55562.1, AQX55563.1, AQX55564.1, AQX55565.1, AQX55566.1, AQX55568.1, AQX56149.1
Mixed, incl. Polysaccharide biosynthetic process, and Protein serine/threonine/tyrosine kinase activity: AQX55015.1, AQX55016.1, AQX55017.1, AQX55018.1, AQX55019.1, AQX56478.1, AQX55021.1, AQX55022.1, AQX55023.1, AQX55024.1, AQX55025.1, AQX55026.1, AQX55027.1, AQX55028.1, AQX55029.1, AQX55031.1, AQX55032.1, AQX56479.1, AQX55033.1, AQX55034.1, AQX55035.1, AQX55036.1, AQX55547.1, AQX55549.1, AQX55550.1, AQX55553.1, AQX55554.1, AQX55568.1, AQX56149.1
Mixed, incl. Polysaccharide biosynthetic process, and Protein serine/threonine/tyrosine kinase activity: AQX55016.1, AQX55017.1, AQX55018.1, AQX55019.1, AQX56478.1, AQX55021.1, AQX55022.1, AQX55023.1, AQX55024.1, AQX55025.1, AQX55026.1, AQX55027.1, AQX55028.1, AQX55029.1, AQX55031.1, AQX55032.1, AQX56479.1, AQX55033.1, AQX55034.1
Glycosyl transferases group 1, and Polysaccharide biosynthetic process: AQX55021.1, AQX55022.1, AQX55023.1, AQX55024.1, AQX55025.1, AQX55026.1, AQX55027.1, AQX55028.1, AQX55031.1, AQX55032.1, AQX56479.1, AQX55033.1, AQX55034.1
Polysaccharide biosynthetic process, and Glycosyl transferase family 2: AQX55026.1, AQX55027.1, AQX55028.1, AQX55031.1, AQX55032.1, AQX56479.1, AQX55033.1, AQX55034.1
Protein serine/threonine/tyrosine kinase activity, and Polysaccharide transport: AQX55016.1, AQX55017.1, AQX55018.1, AQX55019.1, AQX56478.1
Protein phosphatase: AQX55547.1, AQX55549.1, AQX55550.1, AQX55568.1, AQX56149.1
Mixed, incl. O-Antigen nucleotide sugar biosynthesis, and Glycosyl transferases group 1: murA, AQX53173.1, murA-2, AQX53201.1, AQX53202.1, AQX53205.1, AQX53746.1, AQX54321.1, AQX54595.1, AQX54596.1, AQX54597.1, AQX54598.1, AQX56445.1, AQX56447.1, AQX54603.1, AQX55558.1, AQX55560.1, AQX55561.1, AQX55562.1, AQX55563.1, AQX55564.1, AQX55565.1, AQX55566.1
O-Antigen nucleotide sugar biosynthesis, and UDP-N-acetylgalactosamine metabolic process: murA, AQX53173.1, murA-2, AQX53201.1, AQX53205.1, AQX53746.1, AQX54321.1, AQX54595.1, AQX54596.1, AQX54597.1, AQX54598.1, AQX56445.1, AQX56447.1, AQX54603.1, AQX55558.1
